Organism: Prunus persica
Source: PpersicaCyc enzyme list, placed on PMN pathways by enzyme name (computationally predicted pathway/genome database)

Reaction steps:
1. aldehydo-D-ribose 5-phosphate + D-glyceraldehyde 3-phosphate + L-glutamine => H+ + pyridoxal 5'-phosphate + L-glutamate + phosphate + 3 H2O (EC 4.3.3.6)
   enzyme: pyridoxal 5'-phosphate synthase, encoded by Prupe.6G100100, Prupe.6G056900, Prupe.6G216600, Prupe.6G277500, Prupe.8G053100, Prupe.3G069500

Genes (6): Prupe.6G100100, Prupe.6G056900, Prupe.6G216600, Prupe.6G277500, Prupe.8G053100, Prupe.3G069500

Pathway name: pyridoxal 5'-phosphate biosynthesis II

Identifier: PWY-6466
Synonyms: vitamin B6 biosynthesis
Pathway class: Vitamin B6 Biosynthesis
Linked pathways: pyridoxal 5'-phosphate -> 4-amino-2-methyl-5-diphosphomethylpyrimidine biosynthesis II; D-glyceraldehyde 3-phosphate -> Glycolysis; D-ribose 5-phosphate -> pentose phosphate pathway (non-oxidative branch); L-glutamine -> L-glutamine biosynthesis I
Evidence in the reference record: experimental
References: PMID 20919991, 15771487, 16157873, 19523954, 14764090, 12271461, 12649274, 9791124

Summary (from the reference record of this pathway):
Pyridoxal-5'-phosphate (PLP, vitamin B6) is an essential cofactor in all living systems [PMID 7748903]. It plays an important role in amino acid and carbohydrate metabolism and has also been implicated in singlet oxygen resistance [PMID 11701851]. Some anaerobic bacteria, such as E. coli, synthsize pyridoxal 5'-phosphate from D-erythrose-4-phosphate and 1-deoxy-D-xylulose 5-phosphate in a multistep pathway, as described in pyridoxal 5'-phosphate biosynthesis I in MetaCyc. However, most bacteria, as well as archaebacteria, fungi, and plants synthesize PLP in a single complex reaction, as described in here. The reaction is catalyzed by the pyridoxal 5'-phosphate synthase complex, a dimeric complex that includes two different subunits [PMID 16030023]. The glutamine hydrolase subunit (encoded by pdxT) catalyzes the hydrolysis of L-glutamine, producing L-glutamate and ammonia [PMID 14585832]. The ammonia is not released from the enzyme - instead, it is channeled to the active site of the synthase subunit (pdxS) by a 100Å tunnel. The synthase subunit (Pdx1, pdxS) condenses the ammonium with D-ribose-5-phosphate and D-glyceraldehyde-3-phosphate in a complex series of reactions and produces pyridoxal 5'-phosphate [PMID 18271580]. The purified proteins have been used in vitro in a reconstituted system [PMID 15771487], and a detailed model for the enzyme's mechanism has been suggested [PMID 17189272, 18271580, 18260082, 18516049].
